beta-Alanine metabolism - Jatrophihabitans cynanchi
KEGG pathway jcy00410
Organism: Jatrophihabitans cynanchi (Prokaryotes > Bacteria > Actinomycetota > Jatrophihabitans)
Genes are placed on KEGG's reference pathway by orthology. The organism may not use every step.
Only part of this genome's gene assignments is listed here.
Class: Metabolism > Metabolism of other amino acids

## Reactions
- Propanoyl-CoA <=> Propenoyl-CoA. Propanoyl-CoA + Oxygen <=> Propenoyl-CoA + Hydrogen peroxide (R12356, EC 1.3.3.6). Catalysed by acyl-CoA oxidase: M6B22_11780.
- Propenoyl-CoA <=> 3-Hydroxypropionyl-CoA. 3-Hydroxypropionyl-CoA <=> Propenoyl-CoA + H2O (R03045, EC 4.2.1.17). Catalysed by enoyl-CoA hydratase: M6B22_03960, M6B22_16265; 3-hydroxyacyl-CoA dehydrogenase / enoyl-CoA hydratase / 3-hydroxybutyryl-CoA epimerase: M6B22_03430.
- 3-Oxopropanoate => Acetyl-CoA. 3-Oxopropanoate + CoA + NAD+ <=> Acetyl-CoA + CO2 + NADH + H+ (R00705, EC 1.2.1.18, 1.2.1.27). Catalysed by malonate-semialdehyde dehydrogenase (acetylating) / methylmalonate-semialdehyde dehydrogenase: M6B22_04700.
- 3-Oxopropanoate => Acetyl-CoA. 3-Oxopropanoate + CoA + NADP+ <=> Acetyl-CoA + CO2 + NADPH + H+ (R00706, EC 1.2.1.18). Catalysed by malonate-semialdehyde dehydrogenase (acetylating) / methylmalonate-semialdehyde dehydrogenase: M6B22_04700.
- beta-Alanine <=> 3-Oxopropanoate. beta-Alanine + 2-Oxoglutarate <=> 3-Oxopropanoate + L-Glutamate (R00908, EC 2.6.1.19, 2.6.1.55). Catalysed by 4-aminobutyrate aminotransferase / (S)-3-amino-2-methylpropionate transaminase / 5-aminovalerate transaminase: gabT (M6B22_09540), gabT (M6B22_10905); taurine---2-oxoglutarate transaminase: M6B22_04705.
- beta-Alanine => Pantothenate. ATP + (R)-Pantoate + beta-Alanine <=> AMP + Diphosphate + Pantothenate (R02473, EC 6.3.2.1). Catalysed by pantoate--beta-alanine ligase: panC (M6B22_13935).
- L-Aspartate => beta-Alanine. L-Aspartate <=> beta-Alanine + CO2 (R00489, EC 4.1.1.11). Catalysed by aspartate 1-decarboxylase: M6B22_13990.
- 3-Ureidopropionate <=> beta-Alanine. 3-Ureidopropionate + H2O <=> beta-Alanine + CO2 + Ammonia (R00905, EC 3.5.1.6). Catalysed by beta-ureidopropionase / N-carbamoyl-L-amino-acid hydrolase: M6B22_05170.
- 3-Aminopropanal => beta-Alanine. 3-Aminopropanal + NAD+ + H2O <=> beta-Alanine + NADH + H+ (R00904, EC 1.2.1.3). Catalysed by aldehyde dehydrogenase (NAD+): M6B22_08125, M6B22_09500, M6B22_09580, M6B22_10200.
- 4-Aminobutyraldehyde => 4-Aminobutanoate. 4-Aminobutyraldehyde + NAD+ + H2O <=> 4-Aminobutanoate + NADH + H+ (R02549, EC 1.2.1.3). Catalysed by aldehyde dehydrogenase (NAD+): M6B22_08125, M6B22_09500, M6B22_09580, M6B22_10200.
